Transport in Mycoplasma elephantis ATCC 51980
Subsystem of EMBL GEMs Mycoplasma elephantis ATCC 51980, a genome-scale metabolic model of Mycoplasma elephantis ATCC 51980. It holds 49 reactions and 13 genes.
The model file names no subsystems; reactions are grouped by the subsystem or pathway that their identifiers have in BiGG, VMH, KEGG or MetaCyc, so a group may be only a fragment of its pathway.

reaction | equation | compartment | EC | gene rule | PMID
N-Acetyl-D-glucosamine transport via PEP:Pyr PTS | Phosphoenolpyruvate [cytosol] + N-Acetyl-D-glucosamine [extracellular space] → N-Acetyl-D-glucosamine 6-phosphate [cytosol] + Pyruvate [cytosol] | several | - | WP_027334285.1 or (WP_027334118.1 and WP_027334173.1 and WP_027334285.1) | -
N acetyl D mannosamine proton symport | N-Acetyl-D-mannosamine [extracellular space] + H+ [extracellular space] → N-Acetyl-D-mannosamine [cytosol] + H+ [cytosol] | several | - | - | -
Adenosine transport in via proton symport | Adenosine [extracellular space] + H+ [extracellular space] → Adenosine [cytosol] + H+ [cytosol] | several | - | - | -
L aspartate reversible transport via proton symport | L-Aspartate [extracellular space] + H+ [extracellular space] ⇌ L-Aspartate [cytosol] + H+ [cytosol] | several | - | - | -
Calcium efflux  via ABC system | ATP [cytosol] + Calcium [cytosol] + H2O [cytosol] → ADP [cytosol] + H+ [cytosol] + Phosphate [cytosol] + Calcium [extracellular space] | several | 3.6.3, 3.6.3.8 | WP_051599941.1 | -
Calcium transport inout via proton antiporter | Calcium [cytosol] + H+ [extracellular space] ⇌ H+ [cytosol] + Calcium [extracellular space] | several | - | - | -
Citrulline reversible transport via proton symport | H+ [extracellular space] + L-Citrulline [extracellular space] ⇌ L-Citrulline [cytosol] + H+ [cytosol] | several | - | - | -
Chloride transport via proton antiport (2:1) (periplasm) | H+ [cytosol] + 2 Chloride [extracellular space] ⇌ 2 Chloride [cytosol] + H+ [extracellular space] | several | - | - | -
COAt | CoA [extracellular space] ⇌ CoA [cytosol] | several | - | - | -
Cytosine transport in via proton symport | Cytosine [extracellular space] + H+ [extracellular space] → Cytosine [cytosol] + H+ [cytosol] | several | - | - | -
Copper transport via ABC system | ATP [cytosol] + H2O [cytosol] + Cu2+ [extracellular space] → ADP [cytosol] + Cu2+ [cytosol] + H+ [cytosol] + Phosphate [cytosol] | several | 3.6.3.4 | - | -
Cytidine transport in via proton symport | Cytidine [extracellular space] + H+ [extracellular space] → Cytidine [cytosol] + H+ [cytosol] | several | - | - | -
Dodecanoate transport via proton symport | Dodecanoate (n-C12:0) [periplasm] + H+ [periplasm] → Dodecanoate (n-C12:0) [cytosol] + H+ [cytosol] | several | - | - | -
Dextrin transport in via proton symport | H+ [extracellular space] + Dextrin [extracellular space] → H+ [cytosol] + Dextrin [cytosol] | several | - | - | -
Dipeptide transport via ABC system  cgly | ATP [cytosol] + H2O [cytosol] + Cys-Gly [extracellular space] → ADP [cytosol] + Cys-Gly [cytosol] + H+ [cytosol] + Phosphate [cytosol] | several | - | - | -
Iron (II) transport via ABC system | ATP [cytosol] + H2O [cytosol] + Fe2+ [extracellular space] → ADP [cytosol] + Fe2+ [cytosol] + H+ [cytosol] + Phosphate [cytosol] | several | - | WP_027334162.1 | -
Folate transport via proton simport | H+ [extracellular space] + Folate [extracellular space] ⇌ H+ [cytosol] + Folate [cytosol] | several | - | - | -
D-fructose transport via PEP:Pyr PTS | Phosphoenolpyruvate [cytosol] + D-Fructose [extracellular space] → D-Fructose 1-phosphate [cytosol] + Pyruvate [cytosol] | several | - | WP_027334489.1 or (WP_027334118.1 and WP_027334173.1 and WP_027334489.1) | -
Galactitol transport via PEP:Pyr PTS | Phosphoenolpyruvate [cytosol] + Galactitol [extracellular space] → Galactitol 1-phosphate [cytosol] + Pyruvate [cytosol] | several | - | - | -
D-glucosamine transport via PEP:Pyr PTS | Phosphoenolpyruvate [cytosol] + D-Glucosamine [extracellular space] → D-Glucosamine 6-phosphate [cytosol] + Pyruvate [cytosol] | several | - | WP_027334118.1 and WP_027334173.1 and WP_027334289.1 | -
D-glucose transport via PEP:Pyr PTS | Phosphoenolpyruvate [cytosol] + D-Glucose [extracellular space] → D-Glucose 6-phosphate [cytosol] + Pyruvate [cytosol] | several | - | WP_027334118.1 and WP_027334173.1 and WP_027334475.1 | -
L-glutamine transport via ABC system | ATP [cytosol] + H2O [cytosol] + L-Glutamine [extracellular space] → ADP [cytosol] + L-Glutamine [cytosol] + H+ [cytosol] + Phosphate [cytosol] | several | 3.6.3.21 | - | -
Hexadecanoate transport via proton symport | H+ [periplasm] + Hexadecanoate (n-C16:0) [periplasm] → H+ [cytosol] + Hexadecanoate (n-C16:0) [cytosol] | several | - | - | -
L histidine reversible transport via proton symport | H+ [extracellular space] + L-Histidine [extracellular space] ⇌ H+ [cytosol] + L-Histidine [cytosol] | several | - | - | -
L isoleucine reversible transport via proton symport | H+ [extracellular space] + L-Isoleucine [extracellular space] ⇌ H+ [cytosol] + L-Isoleucine [cytosol] | several | - | - | -
Inosine transport in via proton symport | H+ [extracellular space] + Inosine [extracellular space] → H+ [cytosol] + Inosine [cytosol] | several | - | - | -
L leucine reversible transport via proton symport | H+ [extracellular space] + L-Leucine [extracellular space] ⇌ H+ [cytosol] + L-Leucine [cytosol] | several | - | - | -
MALTHPabc | ATP [cytosol] + H2O [cytosol] + Maltoheptaose [extracellular space] → ADP [cytosol] + H+ [cytosol] + Maltoheptaose [cytosol] + Phosphate [cytosol] | several | - | - | -
MAN6P transport inout via proton symport | H+ [extracellular space] + D-Mannose 6-phosphate [extracellular space] ⇌ H+ [cytosol] + D-Mannose 6-phosphate [cytosol] | several | - | - | -
Magnesium transport in/out via permease (no H+) | Magnesium [extracellular space] → Magnesium [cytosol] | several | - | WP_051599968.1 | -
Manganese transport in via proton symport | H+ [extracellular space] + Mn2+ [extracellular space] → H+ [cytosol] + Mn2+ [cytosol] | several | - | - | -
Octadecanoate transport via proton symport | H+ [periplasm] + Octadecanoate (n-C18:0) [periplasm] → H+ [cytosol] + Octadecanoate (n-C18:0) [cytosol] | several | - | - | -
Octadecenoate transport via proton symport | H+ [periplasm] + Octadecenoate (n-C18:1) [periplasm] → H+ [cytosol] + Octadecenoate (n-C18:1) [cytosol] | several | - | - | -
Ornithine transport in via proton symport | H+ [extracellular space] + L Ornithine [extracellular space] → H+ [cytosol] + L Ornithine [cytosol] | several | - | - | -
L phenylalanine reversible transport via proton symport | H+ [extracellular space] + L-Phenylalanine [extracellular space] ⇌ H+ [cytosol] + L-Phenylalanine [cytosol] | several | - | - | -
Phosphate transport via ABC system | ATP [cytosol] + H2O [cytosol] + Phosphate [extracellular space] → ADP [cytosol] + H+ [cytosol] + 2 Phosphate [cytosol] | several | 3.6.3.27 | WP_027334095.1 | -
Riboflavin transport in via proton symport | H+ [extracellular space] + Riboflavin [extracellular space] → H+ [cytosol] + Riboflavin [cytosol] | several | - | - | -
L serine reversible transport via proton symport | H+ [extracellular space] + L-Serine [extracellular space] ⇌ H+ [cytosol] + L-Serine [cytosol] | several | - | - | -
Sulfate transport in via proton symport | H+ [extracellular space] + Sulfate [extracellular space] → H+ [cytosol] + Sulfate [cytosol] | several | - | - | -
Sulfur diffusion | Sulfur [extracellular space] ⇌ Sulfur [cytosol] | several | - | none (spontaneous) | -
Thiamine transport via ABC system | ATP [cytosol] + H2O [cytosol] + Thiamin [extracellular space] → ADP [cytosol] + H+ [cytosol] + Phosphate [cytosol] + Thiamin [cytosol] | several | - | - | -
Thymine transport inout via proton symport | H+ [extracellular space] + Thymine [extracellular space] ⇌ H+ [cytosol] + Thymine [cytosol] | several | - | - | -
L threonine reversible transport via proton symport | H+ [extracellular space] + L-Threonine [extracellular space] ⇌ H+ [cytosol] + L-Threonine [cytosol] | several | - | - | -
L tryptophan reversible transport via proton symport | H+ [extracellular space] + L-Tryptophan [extracellular space] ⇌ H+ [cytosol] + L-Tryptophan [cytosol] | several | - | - | -
Tetradecanoate transport via proton symport | H+ [periplasm] + Tetradecanoate (n-C14:0) [periplasm] → H+ [cytosol] + Tetradecanoate (n-C14:0) [cytosol] | several | - | - | -
L-valine transport via ABC system | ATP [cytosol] + H2O [cytosol] + L-Valine [extracellular space] → ADP [cytosol] + H+ [cytosol] + Phosphate [cytosol] + L-Valine [cytosol] | several | - | - | -
Zinc transport via ABC system | ATP [cytosol] + H2O [cytosol] + Zinc [extracellular space] → ADP [cytosol] + H+ [cytosol] + Phosphate [cytosol] + Zinc [cytosol] | several | 3.6.3.5 | - | -
Cobalt transport via ABC system | ATP [cytosol] + H2O [cytosol] + Co2+ [extracellular space] → ADP [cytosol] + Co2+ [cytosol] + H+ [cytosol] + Phosphate [cytosol] | several | - | WP_027334297.1 and WP_027334298.1 and WP_027334299.1 | -
Cobalt (Co+2) transport via diffusion (extracellular to cytoplasm) | Co2+ [cytosol] ⇌ Co2+ [extracellular space] | several | - | - | -

Genes: WP_027334285.1, WP_027334118.1, WP_027334173.1, WP_051599941.1, WP_027334297.1, WP_027334298.1, WP_027334299.1, WP_027334162.1, WP_027334489.1, WP_027334289.1, WP_027334475.1, WP_051599968.1, WP_027334095.1